Tryptophan metabolism - Pseudomonas coronafaciens pv. oryzae
KEGG pathway pcof00380
Organism: Pseudomonas coronafaciens pv. oryzae (Prokaryotes > Bacteria > other Gammaproteobacteria > Pseudomonas)
Genes are placed on KEGG's reference pathway by orthology. The organism may not use every step.
Class: Metabolism > Amino acid metabolism

Reactions
- 3-Hydroxyanthranilate => Cinnavalininate. 2 3-Hydroxyanthranilate + 4 Oxygen <=> Cinnavalininate + 2 Superoxide + 2 Hydrogen peroxide + 2 H+ (R02670, EC 1.11.1.21, 1.11.1.6). Catalysed by catalase: katE (POR16_01065), POR16_15310; catalase-peroxidase: katG (POR16_04225).
- Indole-3-acetaldehyde => Indole-3-acetate. Indole-3-acetaldehyde + NAD+ + H2O <=> Indole-3-acetate + NADH + H+ (R02678, EC 1.2.1.3). Catalysed by aldehyde dehydrogenase (NAD+): POR16_07660, POR16_15555.
- (Indol-3-yl)acetamide => Indole-3-acetate. (Indol-3-yl)acetamide + H2O <=> Indole-3-acetate + Ammonia (R03096, EC 3.5.1.4). Catalysed by amidase: POR16_03945, POR16_10655.
- 3-Hydroxykynurenamine => 4,8-Dihydroxyquinoline. 3-Hydroxykynurenamine + Oxygen <=> 4,8-Dihydroxyquinoline + Ammonia + Hydrogen peroxide (R04907, EC 1.4.3.4). Catalysed by monoamine oxidase: POR16_01960.
- 2-Oxoadipate => Glutaryl-CoA. 2-Oxoadipate + CoA + NAD+ <=> Glutaryl-CoA + CO2 + NADH + H+ (R01933, EC 1.2.1.-). Catalysed by dihydrolipoyl dehydrogenase: lpdA (POR16_09175); 2-oxoglutarate dehydrogenase E2 component (dihydrolipoamide succinyltransferase): odhB (POR16_09170).
- Glutaryl-CoA => Crotonoyl-CoA. Glutaryl-CoA + Electron-transferring flavoprotein <=> Crotonoyl-CoA + Reduced electron-transferring flavoprotein + CO2 (R02488, EC 1.3.8.6). Catalysed by glutaryl-CoA dehydrogenase: POR16_24675.
- Crotonoyl-CoA => (S)-3-Hydroxybutanoyl-CoA. (S)-3-Hydroxybutanoyl-CoA <=> Crotonoyl-CoA + H2O (R03026, EC 4.2.1.17). Catalysed by enoyl-CoA hydratase: POR16_13580; 3-hydroxyacyl-CoA dehydrogenase / enoyl-CoA hydratase / 3-hydroxybutyryl-CoA epimerase / enoyl-CoA isomerase: fadB (POR16_15010).
- (S)-3-Hydroxybutanoyl-CoA => Acetoacetyl-CoA. (S)-3-Hydroxybutanoyl-CoA + NAD+ <=> Acetoacetyl-CoA + NADH + H+ (R01975, EC 1.1.1.35). Catalysed by 3-hydroxyacyl-CoA dehydrogenase / enoyl-CoA hydratase / 3-hydroxybutyryl-CoA epimerase / enoyl-CoA isomerase: fadB.
- Acetoacetyl-CoA => Acetyl-CoA. 2 Acetyl-CoA <=> CoA + Acetoacetyl-CoA (R00238, EC 2.3.1.9). Catalysed by acetyl-CoA C-acetyltransferase: POR16_12650, POR16_13585, POR16_20055, POR16_21450.
- 5-Hydroxykynurenamine => 4,6-Dihydroxyquinoline. 5-Hydroxykynurenamine + H2O + Oxygen <=> 4,6-Dihydroxyquinoline + Ammonia + Hydrogen peroxide + H2O (R04908, EC 1.4.3.4). Catalysed by monoamine oxidase: POR16_01960.
- Serotonin => 5-Hydroxyindoleacetaldehyde. Serotonin + H2O + Oxygen <=> 5-Hydroxyindoleacetaldehyde + Ammonia + Hydrogen peroxide (R02908, EC 1.4.3.4). Catalysed by monoamine oxidase: POR16_01960.
- 5-Hydroxyindoleacetaldehyde => 5-Hydroxyindoleacetate. 5-Hydroxyindoleacetaldehyde + NAD+ + H2O <=> 5-Hydroxyindoleacetate + H+ + NADH (R04903, EC 1.2.1.3). Catalysed by aldehyde dehydrogenase (NAD+): POR16_07660, POR16_15555.
- Tryptamine => Indole-3-acetaldehyde. Tryptamine + H2O + Oxygen <=> Indole-3-acetaldehyde + Ammonia + Hydrogen peroxide (R02173, EC 1.4.3.4). Catalysed by monoamine oxidase: POR16_01960.
